# Mannose type O-glycan biosynthesis - Actinomyces slackii
KEGG pathway asla00515
Organism: Actinomyces slackii (Prokaryotes > Bacteria > Actinomycetota > Actinomyces)
Genes are placed on KEGG's reference pathway by orthology. The organism may not use every step.
Class: Metabolism > Glycan biosynthesis and metabolism

Biosynthesis of mammalian O-mannosyl glycans is initiated by the transfer of mannose from mannose-P-Dol to serine or threonine residue, followed by extensions with N-acetylglucosamine (GlcNAc) and galactose (Gal) to generate core M1, M2 and M3 glycans. Core M1 and M2 glycans can then be further attached by fucose residues, sialic acid terminals and sulfatded glucuroinc acid terminals. Core M3 glycan is involved in the synthesis of alpha-dystroglycan, a heavily glycosylated protein found in muscle and brain tissues. Core M3 glycan contains a tandem repeat of ribitol 5-phosphate (Rbo5P) and -alpha3-GlcA-beta3-Xyl- repeating structures. Defects of genes encoding core glycans and modified core M3 glycans are associated with various congenital diseases, such as muscular dystrophies caused by reduced O-mannosylation of alpha-dystroglycan in skeletal muscles.

Reactions:
Dolichyl phosphate D-mannose + [Protein]-L-serine => (Man)1 (Ser/Thr)1. Dolichyl phosphate D-mannose + [Protein]-L-serine <=> Dolichyl phosphate + G13027 (R07620, EC 2.4.1.109). Catalysed by dolichyl-phosphate-mannose-protein mannosyltransferase: NCTC11923_00292.
